Organism: Triticum aestivum
Source: MapMan bin assignment (PLAZA 5.0)

Ornithine (25):
- LOC123180290 (acetylornithine aminotransferase, mitochondrial)
- LOC123164033 (probable amino-acid acetyltransferase NAGS2, chloroplastic)
- LOC123076318 (probable amino-acid acetyltransferase NAGS1, chloroplastic)
- LOC123150984 (probable amino-acid acetyltransferase NAGS2, chloroplastic)
- LOC123086820 (probable N-acetyl-gamma-glutamyl-phosphate reductase, chloroplastic)
- LOC123145044 (acetylglutamate kinase)
- LOC123189760 (acetylornithine aminotransferase, mitochondrial)
- LOC123137826 (acetylornithine deacetylase)
- LOC123052261 (probable amino-acid acetyltransferase NAGS2, chloroplastic)
- LOC123110058 (acetylornithine aminotransferase, mitochondrial)
- LOC123128045 (acetylornithine deacetylase)
- LOC123156316 (probable amino-acid acetyltransferase NAGS2, chloroplastic)
- LOC123092565 (arginine biosynthesis bifunctional protein ArgJ, chloroplastic)
- LOC123097867 (arginine biosynthesis bifunctional protein ArgJ, chloroplastic)
- LOC123145139 (acetylornithine deacetylase)
- LOC123096152 (probable N-acetyl-gamma-glutamyl-phosphate reductase, chloroplastic)
- LOC123054249 (acetylglutamate kinase)
- TraesCS6B03G0798100
- LOC123044397 (probable amino-acid acetyltransferase NAGS2, chloroplastic)
- LOC123188140 (probable amino-acid acetyltransferase NAGS2, chloroplastic)
- LOC123127945 (acetylglutamate kinase)
- LOC123190136 (acetylglutamate kinase)
- LOC123085481 (arginine biosynthesis bifunctional protein ArgJ, chloroplastic)
- LOC123091148 (probable N-acetyl-gamma-glutamyl-phosphate reductase, chloroplastic)
- LOC123046404 (acetylglutamate kinase)

Arginine (15):
- LOC123054635 (argininosuccinate synthase, chloroplastic)
- LOC123061334 (carbamoyl-phosphate synthase large chain, chloroplastic)
- LOC123069957 (carbamoyl-phosphate synthase large chain, chloroplastic)
- LOC123078414 (carbamoyl-phosphate synthase large chain, chloroplastic)
- LOC123085657 (argininosuccinate lyase, chloroplastic)
- LOC123097688 (argininosuccinate lyase, chloroplastic)
- LOC123103246 (carbamoyl-phosphate synthase small chain, chloroplastic)
- LOC123111435 (carbamoyl-phosphate synthase small chain, chloroplastic)
- LOC123120553 (carbamoyl-phosphate synthase small chain, chloroplastic)
- LOC123128123 (ornithine carbamoyltransferase, chloroplastic)
- LOC123131536 (argininosuccinate synthase, chloroplastic)
- LOC123137917 (ornithine carbamoyltransferase, chloroplastic)
- LOC123145213 (ornithine carbamoyltransferase, chloroplastic)
- LOC123181902 (argininosuccinate synthase, chloroplastic)
- TraesCS4B03G0522600

Gamma-aminobutyrate (19):
- LOC123041455 (glutamate decarboxylase 2)
- LOC123045593 (glutamate decarboxylase)
- LOC123049436 (glutamate decarboxylase 2)
- LOC123053432 (glutamate decarboxylase)
- LOC123059574 (glutamate decarboxylase)
- LOC123059834 (glutamate decarboxylase)
- LOC123066916 (glutamate decarboxylase)
- LOC123068277 (glutamate decarboxylase)
- LOC123075872 (glutamate decarboxylase)
- LOC123076833 (glutamate decarboxylase)
- LOC123082841 (glutamate decarboxylase 1)
- LOC123085230 (glutamate decarboxylase 1)
- LOC123087067 (glutamate decarboxylase 1)
- LOC123090897 (glutamate decarboxylase 1)
- LOC123092844 (glutamate decarboxylase 1)
- LOC123095925 (glutamate decarboxylase 1)
- LOC123100106 (glutamate decarboxylase 1)
- LOC123185528 (glutamate decarboxylase 2)
- LOC123189339 (glutamate decarboxylase)

Proline (12):
LOC123182224, LOC606368, LOC123062592, LOC123104911, LOC123071410, LOC123135734, LOC606347, TraesCS2B03G1348500, LOC123079750, LOC123113202, LOC123122724, LOC123080685

MapMan bin: Amino acid metabolism > biosynthesis > glutamate family > glutamate-derived amino acids
Identifier: 4.1.1.1
Parent bin: Amino acid metabolism > biosynthesis > glutamate family
Child terms with annotated genes: Amino acid metabolism > biosynthesis > glutamate family > glutamate-derived amino acids > ornithine (25); Amino acid metabolism > biosynthesis > glutamate family > glutamate-derived amino acids > arginine (15); Amino acid metabolism > biosynthesis > glutamate family > glutamate-derived amino acids > gamma-aminobutyrate (GABA) (19); Amino acid metabolism > biosynthesis > glutamate family > glutamate-derived amino acids > proline (12)
